Organism: Swaminathania salitolerans. Proteins placed by automatic annotation (unreviewed entries).

Sub-pathway: L-leucine from 3-methyl-2-oxobutanoate
Step 1 of 4: 2-isopropylmalate synthase (EC 2.3.3.13). Genes: leuA (SSA02_23550, A0A511BSV2)
  3-methyl-2-oxobutanoate + acetyl-CoA + H2O = (2S)-2-isopropylmalate + CoA + H(+) [RHEA:21524]
Step 2 of 4: 3-isopropylmalate dehydratase (EC 4.2.1.33). Genes: leuD (SSA02_14540, A0A511BPN9), leuC (SSA02_14550, A0A511BQF0)
  (2R,3S)-3-isopropylmalate = (2S)-2-isopropylmalate [RHEA:32287]
Step 3 of 4: 3-isopropylmalate dehydrogenase (EC 1.1.1.85). Genes: leuB (SSA02_14530, A0A511BPP0)
  (2R,3S)-3-isopropylmalate + NAD(+) = 4-methyl-2-oxopentanoate + CO2 + NADH [RHEA:32271]
Step 4 of 4: branched-chain-amino-acid transaminase (EC 2.6.1.42). Genes: ilvE1 (SSA02_16870, A0A511BSE7)
  L-isoleucine + 2-oxoglutarate = (S)-3-methyl-2-oxopentanoate + L-glutamate [RHEA:24801]
  L-valine + 2-oxoglutarate = 3-methyl-2-oxobutanoate + L-glutamate [RHEA:24813]
  L-leucine + 2-oxoglutarate = 4-methyl-2-oxopentanoate + L-glutamate [RHEA:18321]

Pathway: L-leucine biosynthesis (amino-acid biosynthesis) in Swaminathania salitolerans.
